7,8-dihydroneopterin triphosphate biosynthesis in Zobellia galactanivorans

Class: Cofactor biosynthesis. Proteins placed by automatic annotation (unreviewed entries).

Sub-pathway: 7,8-dihydroneopterin triphosphate from GTP
Step 1 of 1: GTP cyclohydrolase I (EC 3.5.4.16). Genes: folE (zobellia_4105, G0L2W6), folE (zobellia_4369, G0L3M0), folE (zobellia_2760, G0L6G3)
  GTP + H2O = 7,8-dihydroneopterin 3'-triphosphate + formate + H(+) [RHEA:17473]
